A KEGG organism pathway
Organism: Sphingomonas lindongxini LY29 (Prokaryotes > Bacteria > Alphaproteobacteria > Sphingomonadales)
Derived from the reference map by orthology, which does not show that the pathway is active here.
Only part of this genome's gene assignments is listed here.

[Reaction sequence 1 (genes listed for only part of it)]
Step 1: Glycine + Lipoylprotein => [Protein]-S8-aminomethyldihydrolipoyllysine + CO2. Reaction R03425.
Step 2: [Protein]-S8-aminomethyldihydrolipoyllysine + Tetrahydrofolate <=> Dihydrolipoylprotein + 5,10-Methylenetetrahydrofolate + Ammonia (R04125, EC 2.1.2.10). Catalysed by glycine cleavage system T protein (aminomethyltransferase): gcvT (SH584_12480).
Step 3: Dihydrolipoylprotein <=> Lipoylprotein. Dihydrolipoylprotein + NAD+ <=> Lipoylprotein + NADH + H+ (R03815, EC 1.8.1.4). Catalysed by dihydrolipoyl dehydrogenase: lpdA (SH584_10350), lpdA (SH584_10475).
Step 4: From the substrate of step 2: Glycine + Tetrahydrofolate => Ammonia + 5,10-Methylenetetrahydrofolate. Glycine + Tetrahydrofolate + NAD+ <=> 5,10-Methylenetetrahydrofolate + Ammonia + CO2 + NADH + H+ (R01221, EC 1.4.1.27). Catalysed by dihydrolipoyl dehydrogenase: lpdA; glycine cleavage system T protein (aminomethyltransferase): gcvT.

[Further reactions]
Enzyme N6-(dihydrolipoyl)lysine <=> Enzyme N6-(lipoyl)lysine. Enzyme N6-(dihydrolipoyl)lysine + NAD+ <=> Enzyme N6-(lipoyl)lysine + NADH + H+ (R07618, EC 1.8.1.4). Catalysed by dihydrolipoyl dehydrogenase: lpdA.

This pathway is Lipoic acid metabolism - Sphingomonas lindongxini LY29.
KEGG pathway slid00785
Class: Metabolism > Metabolism of cofactors and vitamins
